L-isoleucine biosynthesis in Rodentibacter heidelbergensis

Class: Amino-acid biosynthesis. Proteins placed by automatic annotation (unreviewed entries).

Sub-pathway: 2-oxobutanoate from L-threonine
Step 1 of 1: threonine ammonia-lyase (EC 4.3.1.19). Genes: ilvA (BKK48_05430, A0A1V3I9J2)
  L-threonine = 2-oxobutanoate + NH4(+) [RHEA:22108]

Sub-pathway: L-isoleucine from 2-oxobutanoate
Step 1 of 4: acetolactate synthase (EC 2.2.1.6). Genes: BKK48_07525 (A0A1V3I7X5), BKK48_07530 (A0A1V3I8M2), BKK48_05450 (A0A1V3I9C2)
  2 pyruvate + H(+) = (2S)-2-acetolactate + CO2 [RHEA:25249]
Step 2 of 4: ketol-acid reductoisomerase (NADP(+)) (EC 1.1.1.86); ketol-acid reductoisomerase [NAD(P)(+)] (EC 1.1.1.383). Genes: ilvC (BKK48_04810, A0A1V3IA89)
  (2R)-2,3-dihydroxy-3-methylbutanoate + NADP(+) = (2S)-2-acetolactate + NADPH + H(+) [RHEA:22068]
  (2R,3R)-2,3-dihydroxy-3-methylpentanoate + NADP(+) = (S)-2-ethyl-2-hydroxy-3-oxobutanoate + NADPH + H(+) [RHEA:13493]
Step 3 of 4: dihydroxy-acid dehydratase (EC 4.2.1.9). Genes: ilvD (BKK48_05435, A0A1V3IAA3)
  (2R,3R)-2,3-dihydroxy-3-methylpentanoate = (S)-3-methyl-2-oxopentanoate + H2O [RHEA:27694]
  (2R)-2,3-dihydroxy-3-methylbutanoate = 3-methyl-2-oxobutanoate + H2O [RHEA:24809]
Step 4 of 4: branched-chain-amino-acid transaminase (EC 2.6.1.42). Genes: BKK48_08995 (A0A1V3I6Q9)
  L-isoleucine + 2-oxoglutarate = (S)-3-methyl-2-oxopentanoate + L-glutamate [RHEA:24801]
  L-leucine + 2-oxoglutarate = 4-methyl-2-oxopentanoate + L-glutamate [RHEA:18321]
  L-valine + 2-oxoglutarate = 3-methyl-2-oxobutanoate + L-glutamate [RHEA:24813]
